Guanine degradation in Paraburkholderia ribeironis

Class: Purine metabolism. Proteins placed by automatic annotation (unreviewed entries).

Sub-pathway: xanthine from guanine
Step 1 of 1: guanine deaminase (EC 3.5.4.3). Genes: guaD (BN2475_250104, A0A1N7RYU0)
  guanine + H2O + H(+) = xanthine + NH4(+) [RHEA:14665]
